myo-inositol biosynthesis

Organism: Zea mays Ms71
Source: MaizeGDB_E2P2_Ms71 E2P2 pathway table (computationally predicted pathway/genome database)

Identifier: PWY-2301
Pathway class: Cyclitol Biosynthesis
Evidence in the reference record: computational

Summary (from the reference record of this pathway):
Inositol is the generic name for 1,2,3,4,5,6-cyclohexanehexol. Epimerization of the six hydroxyl groups results in nine stereoisomers. myo-Inositol is the physiologically most common tereoisomer and is abundantly (but not universally) distributed throughout much of the biological system. myo-Inositol is an essential polyol in eukaryotes, where its phospholipid derivative phosphatidylinositol (PI) is an important constituent of phospholipid membranes. PI is also cleaved by phospholipase C to generate inositol phosphate (IP) and diacyglycerol, both of which are central cell signalling molecules. In prokaryotes inositol is not as widely spread as in eukaryotes. While it is commonly found in archaebacteria, where its derivatives serve an important role in osmotic protection at high temperatures [PMID 12220406], it is absent (or present in very low amounts) from most eubacteria, with the exception of the Actinomycetales group, which includes the streptomycetes, corynebacteria and mycobacteria. In these organisms a phosphorylated inositol is an intermediate in the synthesis of a major thiol called mycothiol [PMID 11544359]. Mycothiol is important in maintaining the redox balance in the cell, in protection from oxidative stress, and in cysteine storage. In addition, the corynebacteria and mycobacteria produce several cell wall lipoglycans from PI. In these compounds the lipid moieties which are attached to the PI act as anchors in the cell envelope. PI-containing molecules have been shown to be essential for growth of the fast-growing species Mycobacterium smegmatis, as mutants lacking PI synthase are not viable [PMID 10889206]. In most other eubacteria inositol compounds (small soluble molecules or lipids) are undetected or represent very minor components. Earlier work found that various strains of Escherichia coli, Salmonella enterica enterica serovar Typhimurium and Pseudomonas sp. did not contain any PI [PMID 4552305, 844323]. Later work discovered readily measurable amounts of PI and PI synthase in Pseudomonas syringae, Pantoea agglomerans, and Ice+ strains of Escherichia coli (these are strains that promote ice-nucleation) [PMID 1848220]. However, phosphatidylinositol in these Escherichia coli strains represents less than 0.01% of total phospholipid in the cells [PMID 1848220]. In all myo-inositol-producing organisms studied to date myo-inositol is produced via dephosphorylation of L-myo-inositol 1-phosphate, which is generated from glucose 6-phosphate in a rate-limiting step by L-myo-inositol 1-phosphate synthase (MIPS).

Reactions in order:
1. D-glucopyranose 6-phosphate => 1D-myo-inositol 3-monophosphate (EC 5.5.1.4; MYO-INOSITOL-1-PHOSPHATE-SYNTHASE-RXN)
   enzyme: inositol-3-phosphate synthase, encoded by Zm00035ab008860, Zm00035ab028590, Zm00035ab079600, Zm00035ab231240, Zm00035ab287070, Zm00035ab287080, Zm00035ab294140, Zm00035ab351200, Zm00035ab392060, Zm00035ab415900
2. 1D-myo-inositol 3-monophosphate + H2O => myo-inositol + phosphate (EC 3.1.3.25; MYO-INOSITOL-1OR-4-MONOPHOSPHATASE-RXN)
   enzyme: inositol-phosphate phosphatase, encoded by Zm00035ab050930, Zm00035ab214030, Zm00035ab346630

Genes (13): Zm00035ab008860, Zm00035ab028590, Zm00035ab079600, Zm00035ab231240, Zm00035ab287070, Zm00035ab287080, Zm00035ab294140, Zm00035ab351200, Zm00035ab392060, Zm00035ab415900, Zm00035ab050930, Zm00035ab214030, Zm00035ab346630
